AMP biosynthesis via salvage pathway in Streptohalobacillus salinus

Class: Purine metabolism. Proteins placed by automatic annotation (unreviewed entries).

Sub-pathway: AMP from ADP
Step 1 of 1: adenylate kinase (EC 2.7.4.3). Genes: adk (DES38_11516, A0A2V3W057)
  AMP + ATP = 2 ADP [RHEA:12973]

Sub-pathway: AMP from adenine
Step 1 of 1: adenine phosphoribosyltransferase (EC 2.4.2.7). Genes: apt (DES38_1089, A0A2V3W7I2)
  AMP + diphosphate = 5-phospho-alpha-D-ribose 1-diphosphate + adenine [RHEA:16609]
